Bisphenol degradation - Chelativorans sp. AA-79
KEGG pathway chea00363
Organism: Chelativorans sp. AA-79 (Prokaryotes > Bacteria > Alphaproteobacteria > Chelativorans)
Genes are placed on KEGG's reference pathway by orthology. The organism may not use every step.
Class: Metabolism > Xenobiotics biodegradation and metabolism

[Reactions]
* 4'-Hydroxyacetophenone => 4-Hydroxyphenyl acetate. 4'-Hydroxyacetophenone + NADPH + H+ + Oxygen <=> 4-Hydroxyphenyl acetate + NADP+ + H2O (R06892, EC 1.14.13.84). Catalysed by 4-hydroxyacetophenone monooxygenase: PVE73_18625.
* 4-Hydroxyphenacyl alcohol => 4-Hydroxybenzoate. 4-Hydroxyphenacyl alcohol + Oxygen <=> 4-Hydroxybenzoate + Formate (R01305, EC 1.13.11.41). Catalysed by 2,4'-dihydroxyacetophenone dioxygenase: PVE73_08675.
